# Cell cycle organisation > mitosis and meiosis > meiotic recombination > meiotic crossover > FIGL1-FLIP meiotic crossover regulator complex > component FLIP

Organism: Punica granatum
Source: MapMan bin assignment (PLAZA 5.0)

Genes assigned to this bin (1):
- PGR142G2376

Identifier: 13.3.5.5.5.2
Parent bin: Cell cycle organisation > mitosis and meiosis > meiotic recombination > meiotic crossover > FIGL1-FLIP meiotic crossover regulator complex
